Conversion of Succinate to Propanoate (SMP0331183)

Organism: Bacteroides xylanisolvens XB1A
Category: Metabolite Pathway / Metabolic
Propagated by homology from SMP0002070

Summary:
The enzymes involved in the decarboxylation of succinate to propionate are encoded in the Escherichia coli operon. A CoA transferase reaction is catalyzed by YgfH with succinyl CoA and propionyl CoA donating and succinate and propionate accepting. Sbm, sleeping beauty mutase or methylmalonyl-CoA mutase, is an apoenzyme that is activated by binding of adenosylcobalamin. Sbm catalyzes the methylmalonyl CoA mutase reaction. The metabolic function if this pathway is still unknown.

Reactions among these elements:
1. Succinyl-CoA <=> R-Methylmalonyl-CoA; catalyst: methylmalonyl-CoA mutase

Compounds and other labels in the diagram:
Adenosylcobalamin; Carbon dioxide; Hydrogen Ion; Propionic acid; Propionyl-CoA; R-Methylmalonyl-CoA; Succinic acid; Succinyl-CoA